Tyrosine, Tryptophan, and Phenylalanine Metabolism in Ekhidna lutea DSM 19307
Subsystem of EMBL GEMs Ekhidna lutea DSM 19307, a genome-scale metabolic model of Ekhidna lutea DSM 19307. It holds 19 reactions and 18 genes.
The model file names no subsystems; reactions are grouped by the subsystem or pathway that their identifiers have in BiGG, VMH, KEGG or MetaCyc, so a group may be only a fragment of its pathway.

reaction | equation | compartment | EC | gene rule | PMID
3-deoxy-D-arabino-heptulosonate 7-phosphate synthetase | D-Erythrose 4-phosphate + H2O + Phosphoenolpyruvate => 2-Dehydro-3-deoxy-D-arabino-heptonate 7-phosphate + Phosphate | cytosol | 2.5.1.54 | WP_089358235.1 | -
3-dehydroquinate synthase | 2-Dehydro-3-deoxy-D-arabino-heptonate 7-phosphate => 3-Dehydroquinate + Phosphate | cytosol | 4.2.3.4 | WP_089356565.1 or WP_089356891.1 | -
3-dehydroquinate dehydratase, irreversible | 3-Dehydroquinate => 3-Dehydroshikimate + H2O | cytosol | 4.2.1.10 | WP_089357025.1 | -
Shikimate dehydrogenase | 3-Dehydroshikimate + H+ + NADPH <=> NADP+ + Shikimate | cytosol | 1.1.1.282 | WP_089357313.1 | -
Shikimate kinase | ATP + Shikimate => ADP + H+ + Shikimate 5-phosphate | cytosol | 2.7.1.71 | WP_089356565.1 | -
3-phosphoshikimate 1-carboxyvinyltransferase | Phosphoenolpyruvate + Shikimate 5-phosphate <=> 5-O-(1-Carboxyvinyl)-3-phosphoshikimate + Phosphate | cytosol | 2.5.1.19 | WP_089356890.1 | -
Chorismate synthase | 5-O-(1-Carboxyvinyl)-3-phosphoshikimate => Chorismate + Phosphate | cytosol | 4.2.3.5 | WP_089356458.1 | -
Anthranilate synthase | Chorismate + L-Glutamine => Anthranilate + L-Glutamate + H+ + Pyruvate | cytosol | 4.1.3.27 | WP_089358240.1 or WP_089358241.1 or (WP_089358241.1 and WP_089358286.1) | -
Anthranilate phosphoribosyltransferase | Anthranilate + 5-Phospho-alpha-D-ribose 1-diphosphate => Diphosphate + N-(5-Phospho-D-ribosyl)anthranilate | cytosol | 2.4.2.18 | WP_089358240.1 or WP_089358241.1 | -
Phosphoribosylanthranilate isomerase (irreversible) | N-(5-Phospho-D-ribosyl)anthranilate => 1-(2-Carboxyphenylamino)-1-deoxy-D-ribulose 5-phosphate | cytosol | 5.3.1.24 | WP_089358238.1 | -
Indole-3-glycerol-phosphate synthase | 1-(2-Carboxyphenylamino)-1-deoxy-D-ribulose 5-phosphate + H+ => C'-(3-Indolyl)-glycerol 3-phosphate + CO2 + H2O | cytosol | 4.1.1.48 | WP_089358239.1 | -
Tryptophan synthase (indoleglycerol phosphate) | C'-(3-Indolyl)-glycerol 3-phosphate + L-Serine => Glyceraldehyde 3-phosphate + H2O + L-Tryptophan | cytosol | 4.2.1.20 | WP_089358236.1 or (WP_089358236.1 and WP_089358237.1) | -
Tryptophan synthase (indoleglycerol phosphate) | C'-(3-Indolyl)-glycerol 3-phosphate => Glyceraldehyde 3-phosphate + Indole | cytosol | 4.2.1.20 | WP_089358236.1 | -
Tryptophan synthase (indole) | Indole + L-Serine => H2O + L-Tryptophan | cytosol | 4.2.1.20 | WP_089358237.1 | -
Phenylalanine transaminase | 2-Oxoglutarate + L-Phenylalanine <=> L-Glutamate + Phenylpyruvate | cytosol | 2.6.1.9 | WP_089355148.1 or WP_089356309.1 or WP_089356719.1 | -
Tyrosine transaminase | 2-Oxoglutarate + L-Tyrosine <=> 3-(4-Hydroxyphenyl)pyruvate + L-Glutamate | cytosol | 2.6.1.1, 2.6.1.5, 2.6.1.57 | WP_089355148.1 or WP_089356309.1 or WP_089356719.1 | -
Indolepyruvate ferredoxin oxidoreductase (phenylpyvurate) | CoA + Phenylpyruvate + Ferredoxin (oxidized form 4:2) <=> CO2 + H+ + Phenylacetyl-CoA + Ferredoxin (reduced form 4:2) | cytosol | - | - | -
Chorismate mutase | Chorismate => Prephenate | cytosol | 5.4.99.5 | WP_089355147.1 | -
Prephenate dehydratase | H+ + Prephenate => CO2 + H2O + Phenylpyruvate | cytosol | 4.2.1.91 | WP_089355147.1 | -

Genes: WP_089358240.1, WP_089358241.1, WP_089358286.1, WP_089355147.1, WP_089356458.1, WP_089358235.1, WP_089356565.1, WP_089356891.1, WP_089357025.1, WP_089358239.1, WP_089355148.1, WP_089356309.1, WP_089356719.1, WP_089358238.1, WP_089356890.1, WP_089357313.1, WP_089358236.1, WP_089358237.1